Leishmaniasis - Leishmania panamensis
KEGG pathway lpan05140
Organism: Leishmania panamensis (Eukaryotes > Protists > Euglenozoa > Kinetoplasts)
Projected from a reference pathway through KEGG orthologs, so not all of it need apply to this organism.
Only part of this genome's gene assignments is listed here.
Class: Human Diseases > Infectious disease: parasitic

[Interactions and regulation (reference wiring, genes placed by orthology)]
* CPB inhibits MPK4 group (MPK4, MPK12, MPK5, MPK11).
* N-Acylsphingosine indirectly inhibits MPK4 group.

[Genes]
* GP63-1 (LPMP_100410): leishmanolysin [K01404; EC 3.4.24.36]
* GP63-2 (LPMP_100420): leishmanolysin [K01404; EC 3.4.24.36]
* GP63-3 (LPMP_100430): leishmanolysin [K01404; EC 3.4.24.36]
* GP63-4 (LPMP_100440): leishmanolysin [K01404; EC 3.4.24.36]
* LPMP_311850: leishmanolysin [K01404; EC 3.4.24.36]
* LPMP_170080: elongation factor 1-alpha [K03231]
* MPK4 (LPMP_191330): mitogen-activated protein kinase 1/3 [K04371; EC 2.7.11.24]
* MPK12 (LPMP_300380): mitogen-activated protein kinase 1/3 [K04371; EC 2.7.11.24]
* MPK5 (LPMP_302860): mitogen-activated protein kinase 1/3 [K04371; EC 2.7.11.24]
* MPK11 (LPMP_331460): mitogen-activated protein kinase 1/3 [K04371; EC 2.7.11.24]
* CPB (LPMP_080870): cysteine peptidase B [K13537; EC 3.4.22.-]
